Nucleocytoplasmic transport - Telopea speciosissima (New South Wales waratah)
KEGG pathway tss03013
Organism: Telopea speciosissima (New South Wales waratah) (Eukaryotes > Plants > Eudicots > Protea family)
Projected from a reference pathway through KEGG orthologs, so not all of it need apply to this organism.
Class: Genetic Information Processing > Translation

Genes:
- 122640905: aladin [K14320]
- 122660938: zinc finger CCCH domain-containing protein 46 isoform X1 [K14321]
- 122671467: protein GLE1 isoform X1 [K18723]
- 122646181: DEAD-box ATP-dependent RNA helicase 38-like isoform X1 [K18655; EC 5.6.2.7]
- 122660379: DEAD-box ATP-dependent RNA helicase 38-like [K18655; EC 5.6.2.7]
- 122645014: protein RAE1-like [K14298]
- 122661903: protein RAE1 [K14298]
- 122669524: protein RAE1-like [K14298]
- 122667805: nuclear pore complex protein NUP96 isoform X1 [K14297]
- 122671072: nuclear pore complex protein NUP98A isoform X1 [K14297]
- 122642017: nuclear pore complex protein NUP214 [K14317]
- 122670748: nuclear pore complex protein NUP88 [K14318]
- 122641401: RAN GTPase-activating protein 2-like [K14319]
- 122670975: RAN GTPase-activating protein 2-like [K14319]
- 122657346: SUMO-conjugating enzyme SCE1-like [K10577]
- 122662646: SUMO-conjugating enzyme SCE1 isoform X1 [K10577]
- 122663153: SUMO-conjugating enzyme SCE1-like [K10577]
- 122661514: nuclear pore complex protein NUP160 isoform X1 [K14303]
- 122656114: nuclear pore complex protein NUP85 [K14304]
- 122655851: protein transport protein SEC13 homolog
- 122655920: protein transport protein SEC13 homolog A-like [K14004]
- 122670013: protein transport protein SEC13 homolog
- 122671899: protein transport protein SEC13 homolog A-like [K14004]
- 122671900: protein transport protein SEC13 homolog B-like [K14004]
- 122655638: nuclear pore complex protein NUP107 [K14301]
- 122641962: nuclear pore complex protein NUP133 isoform X1 [K14300]
- 122662345: protein SEH1 [K14299]
- 122646503: nuclear pore complex protein NUP43 [K14305]
- 122664459: nuclear pore complex protein NUP62 isoform X1 [K14306]
- 122660326: nuclear pore complex protein NUP58 isoform X1 [K14307]
- 122654597: nuclear pore complex protein NUP54 [K14308]
- 122649970: nuclear pore complex protein NUP205 isoform X1 [K14310]
- 122658035: uncharacterized protein LOC122658035 isoform X1 [K14311]
- 122644611: nuclear pore complex protein NUP155-like isoform X1 [K14312]
- 122654506: nuclear pore complex protein NUP155-like [K14312]
- 122641937: nuclear pore complex protein NUP93A-like [K14309]
- 122671357: nuclear pore complex protein NUP93A-like isoform X1 [K14309]
- 122670111: nuclear pore complex protein NUP35 [K14313]
- 122646085: uncharacterized protein LOC122646085 [K14315]
- 122664001: uncharacterized protein LOC122664001 [K14315]
- 122672142: nuclear pore complex protein GP210 [K14314]
- 122651447: transmembrane protein 33 homolog [K20724]
- 122664671: transmembrane protein 33 homolog [K20724]
- 122639508: nuclear-pore anchor isoform X1 [K09291]
- 122666011: uncharacterized protein LOC122666011 [K14295]
- 122669031: uncharacterized protein LOC122669031 isoform X1 [K14295]
- 122643045: importin subunit alpha-9 [K15042]
- 122658101: importin subunit alpha-4-like [K15042]
- 122658427: importin subunit alpha-1-like [K15042]
- 122668801: importin subunit alpha-1-like [K15042]
- 122671000: importin subunit alpha-4 [K15042]
- 122664172: importin subunit beta-1 [K14293]
- 122667624: importin subunit beta-1-like [K14293]
- 122670893: importin subunit beta-1 [K14293]
- 122655925: LOW QUALITY PROTEIN: transportin-1-like [K18752]
- 122654383: transportin MOS14 [K15436]
- 122671474: importin-13 isoform X1 [K15436]
- 122668046: importin-4 [K20221]
- 122642055: importin-5 [K20222]
- 122642774: importin-5-like [K20222]
- 122655646: importin beta-like SAD2 [K20223]
- 122669252: importin beta-like SAD2 isoform X1 [K20223]
- 122651684: importin-9 isoform X1 [K20224]
- 122671407: importin-11 [K25201]
- 122672909: snurportin-1 [K13151]
- 122645847: protein EXPORTIN 1A [K14290]
- 122664318: protein EXPORTIN 1A-like isoform X1 [K14290]
- 122664388: exportin-2 [K18423]
- 122667866: exportin-T isoform X1 [K14288]
- 122639854: exportin-4 isoform X1 [K25203]
- 122669842: protein HASTY 1 [K14289]
- 122654829: exportin-7 [K18460]
- 122645942: GTP-binding nuclear protein Ran-3 isoform X1 [K07936]
- 122649508: GTP-binding nuclear protein Ran-3-like [K07936]
- 122653937: GTP-binding nuclear protein Ran-3-like [K07936]
- 122656588: GTP-binding nuclear protein Ran-3-like [K07936]
- 122670357: GTP-binding nuclear protein Ran-3-like [K07936]
- 122649839: elongation factor 1-alpha-like [K03231]
- 122652450: elongation factor 1-alpha [K03231]
- 122666821: uncharacterized protein LOC122666821 [K14291]
- 122661624: nuclear cap-binding protein subunit 1 [K12882]
- 122640714: nuclear cap-binding protein subunit 2-like isoform X1 [K12883]
- 122646677: 60S ribosomal export protein NMD3-like [K07562]
- 122660181: 60S ribosomal export protein NMD3-like [K07562]
- 122640042: RNA-binding protein Y14A-like [K12876]
- 122652688: RNA-binding protein Y14-like [K12876]
- 122671599: RNA-binding protein Y14A-like [K12876]
- 122642243: protein mago nashi homolog [K12877]
- 122644932: protein mago nashi homolog [K12877]
- 122645454: protein mago nashi homolog [K12877]
- 122664769: protein mago nashi homolog [K12877]
- 122640205: eukaryotic initiation factor 4A-3 [K13025; EC 5.6.2.7]
- 122656045: eukaryotic initiation factor 4A-3-like isoform X1 [K13025; EC 5.6.2.7]
- 122665716: formin-like protein 5 isoform X1 [K12875]
- 122666582: apoptotic chromatin condensation inducer in the nucleus-like isoform X1 [K12875]
- 122664457: histone deacetylase complex subunit SAP18 [K14324]
- 122669007: histone deacetylase complex subunit SAP18-like [K14324]
- 122667053: serine/arginine-rich splicing factor SR45-like isoform X1 [K14325]
- 122667802: serine/arginine-rich splicing factor SR45-like [K14325]
- 122655995: pinin [K13114]
- 122661316: pinin-like [K13114]
- 122641007: THO complex subunit 4A-like [K12881]
- 122645800: THO complex subunit 4D-like isoform X1 [K12881]
- 122650156: THO complex subunit 4D-like [K12881]
- 122653169: THO complex subunit 4A-like [K12881]
- 122664563: regulator of nonsense transcripts 1 homolog isoform X1 [K14326; EC 5.6.2.5, 5.6.2.3]
- 122652080: regulator of nonsense transcripts UPF2 [K14327]
- 122654623: regulator of nonsense transcripts UPF3-like [K14328]
- 122668125: regulator of nonsense transcripts UPF3-like isoform X1 [K14328]
- 122649971: DEAD-box ATP-dependent RNA helicase 15 isoform X1 [K12812; EC 5.6.2.7]
- 122671728: DEAD-box ATP-dependent RNA helicase 15-like [K12812; EC 5.6.2.7]
- 122651492: serine/arginine repetitive matrix protein 1-like isoform X1 [K13171]
- 122660727: serine/arginine repetitive matrix protein 1-like isoform X1 [K13171]
- 122655797: partner of Y14 and mago isoform X1 [K14294]
- 122662708: partner of Y14 and mago-like isoform X1 [K14294]
- 122645106: THO complex subunit 1-like [K12878]
- 122664482: THO complex subunit 1-like [K12878]
- 122668897: THO complex subunit 2 [K12879]
- 122658492: THO complex subunit 5B-like [K13174]
- 122646827: THO complex subunit 7A [K13176]
- 122640423: THO complex subunit 3 isoform X1 [K12880]
